Organism: Alteromonas confluentis. Proteins placed by automatic annotation (unreviewed entries).

Sub-pathway: chorismate from D-erythrose 4-phosphate and phosphoenolpyruvate
Step 1 of 7: 3-deoxy-7-phosphoheptulonate synthase (EC 2.5.1.54). Genes: BFC18_18775 (A0A1E7Z7C2)
  D-erythrose 4-phosphate + phosphoenolpyruvate + H2O = 7-phospho-2-dehydro-3-deoxy-D-arabino-heptonate + phosphate [RHEA:14717]
Step 2 of 7: 3-dehydroquinate synthase (EC 4.2.3.4). Genes: aroB (BFC18_16770, A0A1E7Z866)
  7-phospho-2-dehydro-3-deoxy-D-arabino-heptonate = 3-dehydroquinate + phosphate [RHEA:21968]
Step 3 of 7: 3-dehydroquinate dehydratase (EC 4.2.1.10). Genes: aroQ (BFC18_16120, A0A1E7Z8G7), aroQ (BFC18_08495, A0A1E7ZCE0)
  3-dehydroquinate = 3-dehydroshikimate + H2O [RHEA:21096]
Step 4 of 7: shikimate dehydrogenase (NADP(+)) (EC 1.1.1.25). Genes: aroE (BFC18_06985, A0A1E7ZD93)
  shikimate + NADP(+) = 3-dehydroshikimate + NADPH + H(+) [RHEA:17737]
Step 5 of 7: shikimate kinase (EC 2.7.1.71). Genes: aroK (BFC18_16775, A0A1E7Z872)
  shikimate + ATP = 3-phosphoshikimate + ADP + H(+) [RHEA:13121]
Step 6 of 7: 3-phosphoshikimate 1-carboxyvinyltransferase (EC 2.5.1.19). Genes: aroA (BFC18_00990, A0A1E7Z541)
  3-phosphoshikimate + phosphoenolpyruvate = 5-O-(1-carboxyvinyl)-3-phosphoshikimate + phosphate [RHEA:21256]
Step 7 of 7: chorismate synthase (EC 4.2.3.5). Genes: aroC (BFC18_18940, A0A1E7Z5M5)
  5-O-(1-carboxyvinyl)-3-phosphoshikimate = chorismate + phosphate [RHEA:21020]

Pathway: chorismate biosynthesis (metabolic intermediate biosynthesis) in Alteromonas confluentis.
